Organism: Mycobacterium stomatepiae. Proteins placed by automatic annotation (unreviewed entries).

Member: phosphatidylglycerol--prolipoprotein diacylglyceryl transferase (EC 2.5.1.145). Genes: lgt (MSTO_10940, A0A7I7Q3Q9)
  L-cysteinyl-[prolipoprotein] + a 1,2-diacyl-sn-glycero-3-phospho-(1'-sn-glycerol) = an S-1,2-diacyl-sn-glyceryl-L-cysteinyl-[prolipoprotein] + sn-glycerol 1-phosphate + H(+) [RHEA:56712]

Pathway: lipoprotein biosynthesis (diacylglyceryl transfer) (protein modification) in Mycobacterium stomatepiae.
